Lysine metabolism in Enterococcus raffinosus ATCC 49464
Subsystem of AGORA2 Enterococcus raffinosus ATCC 49464, a genome-scale metabolic model of Enterococcus raffinosus ATCC 49464, version 2.01. It holds 5 reactions and 6 genes.

1. Acetyl-L,L-diaminopimelate aminotransferase, EC 2.6.1.-
   2-Oxoglutarate + N6-Acetyl-LL-2,6-diaminoheptanedioate <-> N Acetyl L 2 amino 6 oxopimelate + L-glutamate  (cytosol)
   Genes: UAK_RS14125

2. N-acetyl-L,L-diaminopimelate deacetylase irreversible
   H2O + N6-Acetyl-LL-2,6-diaminoheptanedioate -> LL-2,6-Diaminoheptanedioate + Acetate  (cytosol)
   Genes: UAK_RS01810 or UAK_RS00450 or UAK_RS12315

3. diaminopimelate epimerase, EC 5.1.1.7
   LL-2,6-Diaminoheptanedioate <-> meso-2,6-Diaminoheptanedioate  (cytosol)
   Genes: UAK_RS01800

4. diaminopimelate decarboxylase, EC 4.1.1.20
   meso-2,6-Diaminoheptanedioate + H+ -> CO2 + L-lysine  (cytosol)
   Genes: UAK_RS01805

5. L-2-Amino-6-oxopimelate conversion to 2,3,4,5-Tetrahydrodipicolinate (spontaneous)
   L-2-Amino-6-oxopimelate -> H2O + H+ + 2,3,4,5-Tetrahydrodipicolinate  (cytosol)